RNA biosynthesis > RNA polymerase II-dependent transcription > transcription initiation > TFIIf basal transcription factor heterodimer > subunit beta
Pisum sativum, MapMan bin assignment (PLAZA 5.0)

Identifier: 15.3.3.4.2
Parent bin: RNA biosynthesis > RNA polymerase II-dependent transcription > transcription initiation > TFIIf basal transcription factor heterodimer

Genes assigned to this bin (2):
- Psat1g105000
- Psat5g014160
